AMP biosynthesis via salvage pathway in Sphingomonas paeninsulae

Class: Purine metabolism. Proteins placed by automatic annotation (unreviewed entries).

Sub-pathway: AMP from ADP
Step 1 of 1: adenylate kinase (EC 2.7.4.3). Genes: adk (D3Y57_08960, A0A494TKX1)
  AMP + ATP = 2 ADP [RHEA:12973]

Sub-pathway: AMP from adenine
Step 1 of 1: adenine phosphoribosyltransferase (EC 2.4.2.7). Genes: apt (D3Y57_16420, A0A494TCL9)
  AMP + diphosphate = 5-phospho-alpha-D-ribose 1-diphosphate + adenine [RHEA:16609]
